# Lus10027573.g targets (part 1 of 5)

Organism: Linum usitatissimum
Source: PlantRegMap
Method: promoter scan with the factor's binding motif, no further support

Genes with the motif in their promoter (8903):
Lus10040495.g, Lus10014090.g, Lus10012642.g, Lus10015204.g, Lus10014792.g, Lus10032951.g, Lus10043008.g, Lus10017197.g, Lus10012318.g, Lus10036699.g, Lus10040235.g, Lus10039703.g, Lus10028866.g, Lus10013884.g, Lus10022565.g, Lus10015416.g, Lus10035811.g, Lus10025072.g, Lus10021153.g, Lus10035680.g, Lus10001579.g, Lus10041660.g, Lus10038511.g, Lus10014413.g, Lus10025640.g,
Lus10035373.g, Lus10018051.g, Lus10010588.g, Lus10032405.g, Lus10021813.g, Lus10021327.g, Lus10005356.g, Lus10021023.g, Lus10014953.g, Lus10002740.g, Lus10031830.g, Lus10041456.g, Lus10032195.g, Lus10007205.g, Lus10042845.g, Lus10029042.g, Lus10035584.g, Lus10040163.g, Lus10023896.g, Lus10007719.g, Lus10035093.g, Lus10019280.g, Lus10041703.g, Lus10006680.g, Lus10037201.g,
Lus10015941.g, Lus10027301.g, Lus10019463.g, Lus10031466.g, Lus10016529.g, Lus10011853.g, Lus10035646.g, Lus10014080.g, Lus10034843.g, Lus10008216.g, Lus10042154.g, Lus10034067.g, Lus10016048.g, Lus10013928.g, Lus10019914.g, Lus10027364.g, Lus10034988.g, Lus10003630.g, Lus10040135.g, Lus10030526.g, Lus10009141.g, Lus10015538.g, Lus10017057.g, Lus10032640.g, Lus10003326.g,
Lus10030348.g, Lus10031338.g, Lus10013324.g, Lus10042004.g, Lus10015642.g, Lus10041901.g, Lus10040913.g, Lus10026100.g, Lus10008302.g, Lus10034656.g, Lus10002346.g, Lus10004928.g, Lus10042031.g, Lus10029601.g, Lus10027505.g, Lus10028869.g, Lus10001713.g, Lus10000864.g, Lus10024360.g, Lus10020655.g, Lus10043464.g, Lus10022783.g, Lus10043383.g, Lus10031875.g, Lus10028417.g,
Lus10022173.g, Lus10030889.g, Lus10019104.g, Lus10016943.g, Lus10006660.g, Lus10020489.g, Lus10028021.g, Lus10022295.g, Lus10022399.g, Lus10002815.g, Lus10039440.g, Lus10023056.g, Lus10042459.g, Lus10032480.g, Lus10018061.g, Lus10039203.g, Lus10029590.g, Lus10032607.g, Lus10024793.g, Lus10011673.g, Lus10020285.g, Lus10006651.g, Lus10029669.g, Lus10040726.g, Lus10013061.g,
Lus10005430.g, Lus10037572.g, Lus10037455.g, Lus10030723.g, Lus10021124.g, Lus10021924.g, Lus10003072.g, Lus10022598.g, Lus10028119.g, Lus10017487.g, Lus10035829.g, Lus10033323.g, Lus10041533.g, Lus10039398.g, Lus10022507.g, Lus10017223.g, Lus10017536.g, Lus10025249.g, Lus10043230.g, Lus10016749.g, Lus10032296.g, Lus10002850.g, Lus10035129.g, Lus10003312.g, Lus10010316.g,
Lus10019478.g, Lus10039263.g, Lus10008484.g, Lus10006434.g, Lus10034175.g, Lus10040152.g, Lus10039062.g, Lus10028622.g, Lus10016994.g, Lus10028791.g, Lus10004640.g, Lus10026974.g, Lus10016422.g, Lus10005072.g, Lus10006982.g, Lus10039774.g, Lus10014948.g, Lus10009030.g, Lus10038403.g, Lus10003396.g, Lus10032871.g, Lus10025797.g, Lus10039903.g, Lus10007105.g, Lus10007138.g,
Lus10006278.g, Lus10015677.g, Lus10021722.g, Lus10040201.g, Lus10042180.g, Lus10025167.g, Lus10033245.g, Lus10030936.g, Lus10040738.g, Lus10037444.g, Lus10013272.g, Lus10031126.g, Lus10032549.g, Lus10029766.g, Lus10037230.g, Lus10040293.g, Lus10030184.g, Lus10018241.g, Lus10014693.g, Lus10004396.g, Lus10002901.g, Lus10039882.g, Lus10015269.g, Lus10040461.g, Lus10012197.g,
Lus10030225.g, Lus10031299.g, Lus10019292.g, Lus10023789.g, Lus10037778.g, Lus10015940.g, Lus10042499.g, Lus10021676.g, Lus10005357.g, Lus10004889.g, Lus10024025.g, Lus10019808.g, Lus10002997.g, Lus10018583.g, Lus10026325.g, Lus10019309.g, Lus10028291.g, Lus10007801.g, Lus10010044.g, Lus10034177.g, Lus10015125.g, Lus10006728.g, Lus10001363.g, Lus10035339.g, Lus10024594.g,
Lus10035540.g, Lus10016355.g, Lus10006089.g, Lus10032450.g, Lus10017985.g, Lus10035521.g, Lus10030500.g, Lus10035110.g, Lus10008161.g, Lus10034834.g, Lus10035298.g, Lus10033367.g, Lus10033136.g, Lus10007322.g, Lus10030346.g, Lus10040706.g, Lus10023046.g, Lus10017739.g, Lus10041846.g, Lus10006347.g, Lus10034995.g, Lus10019114.g, Lus10000276.g, Lus10009053.g, Lus10004922.g,
Lus10004041.g, Lus10031596.g, Lus10001523.g, Lus10036863.g, Lus10018542.g, Lus10003057.g, Lus10002314.g, Lus10033620.g, Lus10018170.g, Lus10015337.g, Lus10042134.g, Lus10005501.g, Lus10000360.g, Lus10011317.g, Lus10005994.g, Lus10030956.g, Lus10010419.g, Lus10020510.g, Lus10038286.g, Lus10009994.g, Lus10021918.g, Lus10039242.g, Lus10008567.g, Lus10011328.g, Lus10018712.g,
Lus10015720.g, Lus10040498.g, Lus10036289.g, Lus10020478.g, Lus10012388.g, Lus10014571.g, Lus10004545.g, Lus10034154.g, Lus10018730.g, Lus10001081.g, Lus10017390.g, Lus10039120.g, Lus10021192.g, Lus10013321.g, Lus10023762.g, Lus10042030.g, Lus10005279.g, Lus10018847.g, Lus10028304.g, Lus10025281.g, Lus10011343.g, Lus10025140.g, Lus10004749.g, Lus10013899.g, Lus10028973.g,
Lus10038387.g, Lus10010123.g, Lus10025291.g, Lus10034695.g, Lus10001963.g, Lus10012945.g, Lus10028401.g, Lus10019259.g, Lus10008113.g, Lus10006229.g, Lus10019695.g, Lus10015313.g, Lus10024874.g, Lus10012903.g, Lus10013287.g, Lus10014238.g, Lus10040141.g, Lus10006791.g, Lus10005276.g, Lus10018006.g, Lus10021623.g, Lus10022435.g, Lus10016009.g, Lus10037232.g, Lus10012002.g,
Lus10018190.g, Lus10009676.g, Lus10034265.g, Lus10027061.g, Lus10015921.g, Lus10003150.g, Lus10002665.g, Lus10026896.g, Lus10006237.g, Lus10000532.g, Lus10006416.g, Lus10039225.g, Lus10020393.g, Lus10031130.g, Lus10031068.g, Lus10022743.g, Lus10026653.g, Lus10028097.g, Lus10040247.g, Lus10022045.g, Lus10031950.g, Lus10035764.g, Lus10031049.g, Lus10025060.g, Lus10013118.g,
Lus10035675.g, Lus10003670.g, Lus10034551.g, Lus10041673.g, Lus10016232.g, Lus10033215.g, Lus10018565.g, Lus10027844.g, Lus10022813.g, Lus10018440.g, Lus10020023.g, Lus10004190.g, Lus10042425.g, Lus10033428.g, Lus10010145.g, Lus10012049.g, Lus10034895.g, Lus10002854.g, Lus10009289.g, Lus10028854.g, Lus10033693.g, Lus10000210.g, Lus10036981.g, Lus10017157.g, Lus10008279.g,
Lus10037092.g, Lus10021397.g, Lus10033572.g, Lus10038725.g, Lus10041447.g, Lus10042151.g, Lus10007085.g, Lus10002581.g, Lus10032148.g, Lus10003269.g, Lus10006367.g, Lus10041650.g, Lus10018500.g, Lus10039800.g, Lus10000518.g, Lus10030968.g, Lus10011537.g, Lus10016833.g, Lus10016599.g, Lus10033819.g, Lus10015247.g, Lus10040279.g, Lus10042218.g, Lus10039277.g, Lus10032466.g,
Lus10011558.g, Lus10002532.g, Lus10004079.g, Lus10032163.g, Lus10022937.g, Lus10019123.g, Lus10038076.g, Lus10003958.g, Lus10021997.g, Lus10005185.g, Lus10003327.g, Lus10019101.g, Lus10039159.g, Lus10006854.g, Lus10026413.g, Lus10010912.g, Lus10010850.g, Lus10006968.g, Lus10018608.g, Lus10013777.g, Lus10037690.g, Lus10031248.g, Lus10033911.g, Lus10021370.g, Lus10023631.g,
Lus10029294.g, Lus10025584.g, Lus10029772.g, Lus10042988.g, Lus10039793.g, Lus10037218.g, Lus10013037.g, Lus10021964.g, Lus10037425.g, Lus10022928.g, Lus10036102.g, Lus10019318.g, Lus10024637.g, Lus10033882.g, Lus10020956.g, Lus10005700.g, Lus10006562.g, Lus10017349.g, Lus10013539.g, Lus10003458.g, Lus10032865.g, Lus10021642.g, Lus10004766.g, Lus10005297.g, Lus10009325.g,
Lus10029957.g, Lus10018333.g, Lus10026088.g, Lus10005191.g, Lus10024344.g, Lus10030749.g, Lus10002592.g, Lus10038696.g, Lus10006508.g, Lus10002904.g, Lus10021146.g, Lus10011019.g, Lus10038460.g, Lus10038320.g, Lus10022639.g, Lus10006469.g, Lus10006314.g, Lus10039861.g, Lus10015980.g, Lus10041393.g, Lus10028498.g, Lus10003259.g, Lus10011836.g, Lus10022141.g, Lus10038066.g,
Lus10034802.g, Lus10023565.g, Lus10000572.g, Lus10038136.g, Lus10042250.g, Lus10042071.g, Lus10037920.g, Lus10010304.g, Lus10008617.g, Lus10036553.g, Lus10001762.g, Lus10029875.g, Lus10017452.g, Lus10005586.g, Lus10021565.g, Lus10002941.g, Lus10004691.g, Lus10010518.g, Lus10026485.g, Lus10035569.g, Lus10033926.g, Lus10041343.g, Lus10040865.g, Lus10038853.g, Lus10034276.g,
Lus10011186.g, Lus10014067.g, Lus10008829.g, Lus10020053.g, Lus10027548.g, Lus10006991.g, Lus10017332.g, Lus10032692.g, Lus10035392.g, Lus10005460.g, Lus10016993.g, Lus10026411.g, Lus10012190.g, Lus10042263.g, Lus10042631.g, Lus10012517.g, Lus10002597.g, Lus10003554.g, Lus10043015.g, Lus10041005.g, Lus10009137.g, Lus10031256.g, Lus10028144.g, Lus10003990.g, Lus10008482.g,
Lus10010142.g, Lus10020665.g, Lus10028343.g, Lus10028679.g, Lus10022597.g, Lus10003100.g, Lus10016089.g, Lus10033531.g, Lus10009855.g, Lus10030179.g, Lus10036665.g, Lus10033570.g, Lus10031939.g, Lus10015923.g, Lus10016937.g, Lus10019655.g, Lus10025330.g, Lus10015761.g, Lus10006996.g, Lus10011762.g, Lus10027077.g, Lus10031926.g, Lus10001784.g, Lus10009679.g, Lus10008502.g,
Lus10017997.g, Lus10027396.g, Lus10010937.g, Lus10018488.g, Lus10024530.g, Lus10016811.g, Lus10029785.g, Lus10038700.g, Lus10006929.g, Lus10005210.g, Lus10027756.g, Lus10018149.g, Lus10041511.g, Lus10027212.g, Lus10007481.g, Lus10039213.g, Lus10031652.g, Lus10037580.g, Lus10024829.g, Lus10032410.g, Lus10024308.g, Lus10006066.g, Lus10042713.g, Lus10038560.g, Lus10032288.g,
Lus10003231.g, Lus10038778.g, Lus10028120.g, Lus10001257.g, Lus10003981.g, Lus10020080.g, Lus10010935.g, Lus10015633.g, Lus10018733.g, Lus10001848.g, Lus10012222.g, Lus10017158.g, Lus10037972.g, Lus10006683.g, Lus10004000.g, Lus10029612.g, Lus10025094.g, Lus10032516.g, Lus10016526.g, Lus10038381.g, Lus10000852.g, Lus10023975.g, Lus10026217.g, Lus10032224.g, Lus10005587.g,
Lus10015409.g, Lus10007746.g, Lus10030952.g, Lus10013156.g, Lus10026062.g, Lus10024113.g, Lus10013154.g, Lus10009834.g, Lus10043325.g, Lus10031395.g, Lus10042449.g, Lus10010349.g, Lus10005128.g, Lus10040011.g, Lus10025146.g, Lus10033965.g, Lus10010361.g, Lus10027771.g, Lus10019913.g, Lus10004266.g, Lus10011398.g, Lus10041487.g, Lus10000937.g, Lus10011552.g, Lus10005143.g,
Lus10000271.g, Lus10027189.g, Lus10020574.g, Lus10017522.g, Lus10031464.g, Lus10037188.g, Lus10027936.g, Lus10012223.g, Lus10012070.g, Lus10022161.g, Lus10023822.g, Lus10000333.g, Lus10004226.g, Lus10029641.g, Lus10004796.g, Lus10006425.g, Lus10039896.g, Lus10005646.g, Lus10002612.g, Lus10008842.g, Lus10031899.g, Lus10019453.g, Lus10031012.g, Lus10006821.g, Lus10005416.g,
Lus10013034.g, Lus10019446.g, Lus10016800.g, Lus10033386.g, Lus10023999.g, Lus10025401.g, Lus10036948.g, Lus10014017.g, Lus10007001.g, Lus10032995.g, Lus10004541.g, Lus10020998.g, Lus10041210.g, Lus10004068.g, Lus10000123.g, Lus10036624.g, Lus10028967.g, Lus10021564.g, Lus10003706.g, Lus10041612.g, Lus10006670.g, Lus10027291.g, Lus10000640.g, Lus10035538.g, Lus10039527.g,
Lus10020537.g, Lus10002332.g, Lus10020198.g, Lus10006739.g, Lus10010053.g, Lus10005464.g, Lus10007930.g, Lus10038693.g, Lus10032758.g, Lus10014068.g, Lus10025418.g, Lus10010752.g, Lus10019585.g, Lus10013236.g, Lus10039665.g, Lus10019495.g, Lus10037399.g, Lus10036035.g, Lus10028541.g, Lus10038108.g, Lus10033128.g, Lus10000383.g, Lus10032461.g, Lus10034304.g, Lus10028250.g,
Lus10007319.g, Lus10028281.g, Lus10015221.g, Lus10042065.g, Lus10029769.g, Lus10034291.g, Lus10016926.g, Lus10035672.g, Lus10033380.g, Lus10012168.g, Lus10036572.g, Lus10030612.g, Lus10021974.g, Lus10041795.g, Lus10019591.g, Lus10016049.g, Lus10000414.g, Lus10017946.g, Lus10003489.g, Lus10023523.g, Lus10004649.g, Lus10029636.g, Lus10031984.g, Lus10025339.g, Lus10008390.g,
Lus10003763.g, Lus10010967.g, Lus10019876.g, Lus10027781.g, Lus10031353.g, Lus10023303.g, Lus10043357.g, Lus10017171.g, Lus10031096.g, Lus10018457.g, Lus10031054.g, Lus10037601.g, Lus10003251.g, Lus10029791.g, Lus10031216.g, Lus10042183.g, Lus10025788.g, Lus10031658.g, Lus10017689.g, Lus10021421.g, Lus10031804.g, Lus10007745.g, Lus10004549.g, Lus10034309.g, Lus10031921.g,
Lus10031488.g, Lus10010700.g, Lus10042423.g, Lus10023047.g, Lus10014558.g, Lus10003031.g, Lus10034179.g, Lus10018940.g, Lus10021067.g, Lus10038687.g, Lus10002090.g, Lus10022446.g, Lus10023945.g, Lus10017878.g, Lus10014392.g, Lus10016319.g, Lus10008383.g, Lus10038995.g, Lus10003402.g, Lus10028026.g, Lus10020435.g, Lus10023719.g, Lus10039168.g, Lus10001500.g, Lus10012224.g,
Lus10027656.g, Lus10036552.g, Lus10012451.g, Lus10033810.g, Lus10039571.g, Lus10011861.g, Lus10012022.g, Lus10033176.g, Lus10042556.g, Lus10037468.g, Lus10026061.g, Lus10025657.g, Lus10008940.g, Lus10034006.g, Lus10022671.g, Lus10034967.g, Lus10008869.g, Lus10042965.g, Lus10021735.g, Lus10000969.g, Lus10038914.g, Lus10001373.g, Lus10012896.g, Lus10038372.g, Lus10028293.g,
Lus10034254.g, Lus10040848.g, Lus10031920.g, Lus10002281.g, Lus10026693.g, Lus10031778.g, Lus10012465.g, Lus10036453.g, Lus10023926.g, Lus10032129.g, Lus10022326.g, Lus10000876.g, Lus10030349.g, Lus10003361.g, Lus10006823.g, Lus10035670.g, Lus10017154.g, Lus10009547.g, Lus10034482.g, Lus10035752.g, Lus10016127.g, Lus10024666.g, Lus10018134.g, Lus10035413.g, Lus10015323.g,
Lus10023397.g, Lus10009983.g, Lus10034813.g, Lus10029637.g, Lus10019337.g, Lus10019252.g, Lus10042186.g, Lus10021221.g, Lus10028882.g, Lus10034363.g, Lus10037716.g, Lus10006577.g, Lus10028531.g, Lus10024608.g, Lus10021293.g, Lus10018767.g, Lus10043288.g, Lus10001601.g, Lus10024654.g, Lus10043139.g, Lus10040015.g, Lus10031318.g, Lus10004917.g, Lus10014253.g, Lus10037567.g,
Lus10004762.g, Lus10006605.g, Lus10021998.g, Lus10042868.g, Lus10040063.g, Lus10012741.g, Lus10013361.g, Lus10026483.g, Lus10034688.g, Lus10007863.g, Lus10016784.g, Lus10005901.g, Lus10011062.g, Lus10043098.g, Lus10040339.g, Lus10001581.g, Lus10037107.g, Lus10002139.g, Lus10016797.g, Lus10021671.g, Lus10035411.g, Lus10035620.g, Lus10009373.g, Lus10041718.g, Lus10030562.g,
Lus10029408.g, Lus10041519.g, Lus10020199.g, Lus10018168.g, Lus10020905.g, Lus10039103.g, Lus10017963.g, Lus10035566.g, Lus10029725.g, Lus10035059.g, Lus10021592.g, Lus10018045.g, Lus10022868.g, Lus10013762.g, Lus10010342.g, Lus10029011.g, Lus10019846.g, Lus10027067.g, Lus10012940.g, Lus10009084.g, Lus10022609.g, Lus10023991.g, Lus10005628.g, Lus10003111.g, Lus10022342.g,
Lus10032486.g, Lus10014369.g, Lus10037804.g, Lus10032056.g, Lus10015883.g, Lus10017990.g, Lus10008546.g, Lus10034315.g, Lus10032128.g, Lus10006103.g, Lus10033869.g, Lus10014397.g, Lus10028087.g, Lus10018288.g, Lus10014273.g, Lus10038913.g, Lus10013938.g, Lus10013752.g, Lus10018005.g, Lus10043240.g, Lus10004619.g, Lus10003690.g, Lus10020407.g, Lus10002169.g, Lus10020809.g,
Lus10035706.g, Lus10003512.g, Lus10006273.g, Lus10026705.g, Lus10025733.g, Lus10019311.g, Lus10011862.g, Lus10005800.g, Lus10039445.g, Lus10014610.g, Lus10037687.g, Lus10030829.g, Lus10043316.g, Lus10020171.g, Lus10031308.g, Lus10037807.g, Lus10001792.g, Lus10018863.g, Lus10040390.g, Lus10013355.g, Lus10025046.g, Lus10002067.g, Lus10036506.g, Lus10001404.g, Lus10027646.g,
Lus10002825.g, Lus10022397.g, Lus10037440.g, Lus10010678.g, Lus10002154.g, Lus10020981.g, Lus10018867.g, Lus10004018.g, Lus10016116.g, Lus10032232.g, Lus10021258.g, Lus10001359.g, Lus10016336.g, Lus10016100.g, Lus10035160.g, Lus10001384.g, Lus10010627.g, Lus10036007.g, Lus10043405.g, Lus10015056.g, Lus10030531.g, Lus10021693.g, Lus10019670.g, Lus10031646.g, Lus10043286.g,
Lus10019603.g, Lus10028165.g, Lus10026372.g, Lus10042536.g, Lus10008085.g, Lus10024806.g, Lus10023538.g, Lus10007642.g, Lus10034599.g, Lus10036039.g, Lus10040371.g, Lus10022680.g, Lus10008116.g, Lus10012272.g, Lus10035841.g, Lus10025358.g, Lus10002027.g, Lus10004130.g, Lus10034142.g, Lus10023562.g, Lus10007147.g, Lus10013690.g, Lus10005321.g, Lus10000962.g, Lus10003357.g,
Lus10010269.g, Lus10007353.g, Lus10021993.g, Lus10036367.g, Lus10016177.g, Lus10002794.g, Lus10016617.g, Lus10019714.g, Lus10013191.g, Lus10001506.g, Lus10039475.g, Lus10008585.g, Lus10031704.g, Lus10039910.g, Lus10034400.g, Lus10021072.g, Lus10014537.g, Lus10010271.g, Lus10010404.g, Lus10014305.g, Lus10006905.g, Lus10035990.g, Lus10030559.g, Lus10036968.g, Lus10006560.g,
Lus10001759.g, Lus10015181.g, Lus10032377.g, Lus10028818.g, Lus10006091.g, Lus10029581.g, Lus10012856.g, Lus10041191.g, Lus10018187.g, Lus10020869.g, Lus10013289.g, Lus10036655.g, Lus10001847.g, Lus10015783.g, Lus10037458.g, Lus10014501.g, Lus10042019.g, Lus10012712.g, Lus10006239.g, Lus10008194.g, Lus10017894.g, Lus10040638.g, Lus10041672.g, Lus10029375.g, Lus10038957.g,
Lus10035386.g, Lus10026752.g, Lus10014474.g, Lus10022921.g, Lus10033964.g, Lus10032880.g, Lus10040353.g, Lus10014598.g, Lus10030532.g, Lus10026755.g, Lus10016431.g, Lus10012461.g, Lus10005766.g, Lus10042227.g, Lus10011895.g, Lus10012249.g, Lus10006590.g, Lus10023854.g, Lus10007460.g, Lus10017098.g, Lus10006295.g, Lus10043157.g, Lus10042973.g, Lus10000999.g, Lus10004648.g,
Lus10026824.g, Lus10004159.g, Lus10025674.g, Lus10039823.g, Lus10033109.g, Lus10031563.g, Lus10002562.g, Lus10009182.g, Lus10028858.g, Lus10018034.g, Lus10006771.g, Lus10020916.g, Lus10028399.g, Lus10028963.g, Lus10028059.g, Lus10003193.g, Lus10018448.g, Lus10030651.g, Lus10026943.g, Lus10040889.g, Lus10025774.g, Lus10004176.g, Lus10005996.g, Lus10017384.g, Lus10000819.g,
Lus10024850.g, Lus10002647.g, Lus10041079.g, Lus10004950.g, Lus10038083.g, Lus10038975.g, Lus10033083.g, Lus10015513.g, Lus10032407.g, Lus10008504.g, Lus10019233.g, Lus10042453.g, Lus10001797.g, Lus10000392.g, Lus10042264.g, Lus10015731.g, Lus10021497.g, Lus10005211.g, Lus10024803.g, Lus10011412.g, Lus10000829.g, Lus10039005.g, Lus10029131.g, Lus10035221.g, Lus10007623.g,
Lus10038634.g, Lus10028214.g, Lus10027193.g, Lus10023135.g, Lus10023872.g, Lus10038007.g, Lus10029877.g, Lus10032342.g, Lus10000736.g, Lus10025591.g, Lus10042645.g, Lus10030525.g, Lus10040688.g, Lus10029363.g, Lus10025747.g, Lus10000305.g, Lus10001380.g, Lus10040147.g, Lus10038825.g, Lus10040916.g, Lus10025117.g, Lus10026673.g, Lus10003736.g, Lus10012721.g, Lus10024587.g,
Lus10038887.g, Lus10011190.g, Lus10006829.g, Lus10006131.g, Lus10037212.g, Lus10032671.g, Lus10005497.g, Lus10037338.g, Lus10017024.g, Lus10033862.g, Lus10008902.g, Lus10015238.g, Lus10032682.g, Lus10041277.g, Lus10027201.g, Lus10022315.g, Lus10028697.g, Lus10009718.g, Lus10030399.g, Lus10024722.g, Lus10010462.g, Lus10014106.g, Lus10035265.g, Lus10020748.g, Lus10017309.g,
Lus10016751.g, Lus10012728.g, Lus10041633.g, Lus10043113.g, Lus10026827.g, Lus10035551.g, Lus10036380.g, Lus10012095.g, Lus10007347.g, Lus10027538.g, Lus10014928.g, Lus10000972.g, Lus10023377.g, Lus10034091.g, Lus10001002.g, Lus10034973.g, Lus10041526.g, Lus10030899.g, Lus10036731.g, Lus10021407.g, Lus10031443.g, Lus10013521.g, Lus10037533.g, Lus10023203.g, Lus10037559.g,
Lus10026366.g, Lus10029500.g, Lus10013735.g, Lus10029280.g, Lus10022603.g, Lus10022836.g, Lus10014814.g, Lus10024993.g, Lus10010984.g, Lus10002171.g, Lus10034469.g, Lus10034345.g, Lus10037266.g, Lus10043096.g, Lus10036131.g, Lus10025043.g, Lus10013936.g, Lus10023826.g, Lus10038785.g, Lus10009815.g, Lus10014998.g, Lus10020499.g, Lus10021119.g, Lus10024901.g, Lus10024668.g,
Lus10037069.g, Lus10038151.g, Lus10041478.g, Lus10020230.g, Lus10042254.g, Lus10022444.g, Lus10020921.g, Lus10011101.g, Lus10000597.g, Lus10021068.g, Lus10025302.g, Lus10018888.g, Lus10018619.g, Lus10023170.g, Lus10018013.g, Lus10040334.g, Lus10031040.g, Lus10043434.g, Lus10038477.g, Lus10007995.g, Lus10019534.g, Lus10015838.g, Lus10021365.g, Lus10016915.g, Lus10014524.g,
Lus10036784.g, Lus10011067.g, Lus10009076.g, Lus10003709.g, Lus10022431.g, Lus10030404.g, Lus10013354.g, Lus10033309.g, Lus10010561.g, Lus10018916.g, Lus10010012.g, Lus10029020.g, Lus10007735.g, Lus10003687.g, Lus10031685.g, Lus10003750.g, Lus10027318.g, Lus10033697.g, Lus10022372.g, Lus10013250.g, Lus10004469.g, Lus10015222.g, Lus10015211.g, Lus10016780.g, Lus10022724.g,
Lus10010963.g, Lus10018939.g, Lus10006551.g, Lus10042301.g, Lus10019060.g, Lus10025799.g, Lus10002923.g, Lus10036329.g, Lus10012568.g, Lus10009390.g, Lus10028923.g, Lus10002723.g, Lus10036474.g, Lus10034876.g, Lus10018561.g, Lus10011119.g, Lus10041407.g, Lus10041745.g, Lus10017622.g, Lus10012481.g, Lus10031087.g, Lus10036142.g, Lus10027618.g, Lus10011802.g, Lus10031703.g,
Lus10034763.g, Lus10025240.g, Lus10035915.g, Lus10042961.g, Lus10011124.g, Lus10014892.g, Lus10025961.g, Lus10037651.g, Lus10021848.g, Lus10004708.g, Lus10027979.g, Lus10005999.g, Lus10019357.g, Lus10032313.g, Lus10027803.g, Lus10011297.g, Lus10042160.g, Lus10020239.g, Lus10016870.g, Lus10002210.g, Lus10010004.g, Lus10042322.g, Lus10033259.g, Lus10029444.g, Lus10031741.g,
Lus10005851.g, Lus10006459.g, Lus10027497.g, Lus10016056.g, Lus10015433.g, Lus10028168.g, Lus10004678.g, Lus10012622.g, Lus10010788.g, Lus10039897.g, Lus10002887.g, Lus10030528.g, Lus10025972.g, Lus10036678.g, Lus10014480.g, Lus10005542.g, Lus10015948.g, Lus10039465.g, Lus10001294.g, Lus10034840.g, Lus10009050.g, Lus10017736.g, Lus10040493.g, Lus10039518.g, Lus10024788.g,
Lus10031434.g, Lus10043408.g, Lus10028761.g, Lus10027542.g, Lus10033593.g, Lus10033048.g, Lus10039830.g, Lus10026710.g, Lus10037849.g, Lus10030283.g, Lus10035251.g, Lus10010722.g, Lus10042748.g, Lus10042467.g, Lus10006653.g, Lus10032234.g, Lus10025569.g, Lus10018710.g, Lus10004690.g, Lus10024026.g, Lus10000387.g, Lus10005278.g, Lus10032475.g, Lus10019592.g, Lus10026657.g,
Lus10002829.g, Lus10007090.g, Lus10029153.g, Lus10008437.g, Lus10038689.g, Lus10028265.g, Lus10041968.g, Lus10018922.g, Lus10001487.g, Lus10013298.g, Lus10030435.g, Lus10012304.g, Lus10032925.g, Lus10035353.g, Lus10040615.g, Lus10008835.g, Lus10013497.g, Lus10027379.g, Lus10019266.g, Lus10023298.g, Lus10013680.g, Lus10025069.g, Lus10004594.g, Lus10035917.g, Lus10011451.g,
Lus10011367.g, Lus10040177.g, Lus10029823.g, Lus10032040.g, Lus10029991.g, Lus10006572.g, Lus10005435.g, Lus10041958.g, Lus10001025.g, Lus10018729.g, Lus10039143.g, Lus10021029.g, Lus10033316.g, Lus10028792.g, Lus10016094.g, Lus10011146.g, Lus10008242.g, Lus10016969.g, Lus10025903.g, Lus10010114.g, Lus10017846.g, Lus10030729.g, Lus10006468.g, Lus10006652.g, Lus10014938.g,
Lus10027424.g, Lus10036974.g, Lus10042367.g, Lus10007562.g, Lus10019973.g, Lus10027948.g, Lus10020105.g, Lus10032170.g, Lus10023394.g, Lus10000737.g, Lus10002672.g, Lus10024975.g, Lus10014564.g, Lus10008521.g, Lus10038102.g, Lus10002963.g, Lus10033758.g, Lus10042978.g, Lus10022030.g, Lus10008865.g, Lus10001162.g, Lus10038157.g, Lus10034721.g, Lus10043377.g, Lus10001627.g,
Lus10021054.g, Lus10042986.g, Lus10022728.g, Lus10039195.g, Lus10035965.g, Lus10011576.g, Lus10029969.g, Lus10030266.g, Lus10018359.g, Lus10033117.g, Lus10019892.g, Lus10031666.g, Lus10020395.g, Lus10004641.g, Lus10016814.g, Lus10018879.g, Lus10014059.g, Lus10017253.g, Lus10000688.g, Lus10021885.g, Lus10026863.g, Lus10016157.g, Lus10041455.g, Lus10013455.g, Lus10027724.g,
Lus10042175.g, Lus10010549.g, Lus10038514.g, Lus10035393.g, Lus10012739.g, Lus10016555.g, Lus10042069.g, Lus10028748.g, Lus10029028.g, Lus10029918.g, Lus10039587.g, Lus10003656.g, Lus10013112.g, Lus10021122.g, Lus10004489.g, Lus10020387.g, Lus10039675.g, Lus10017122.g, Lus10015575.g, Lus10041671.g, Lus10035319.g, Lus10017940.g, Lus10020413.g, Lus10025917.g, Lus10005778.g,
Lus10027132.g, Lus10019154.g, Lus10009133.g, Lus10026303.g, Lus10006036.g, Lus10015058.g, Lus10033754.g, Lus10020795.g, Lus10008417.g, Lus10043351.g, Lus10034240.g, Lus10029456.g, Lus10005817.g, Lus10024372.g, Lus10018147.g, Lus10020938.g, Lus10006093.g, Lus10011432.g, Lus10001266.g, Lus10013468.g, Lus10021646.g, Lus10004721.g, Lus10041562.g, Lus10010740.g, Lus10018702.g,
Lus10040081.g, Lus10005114.g, Lus10004482.g, Lus10037863.g, Lus10017437.g, Lus10023839.g, Lus10027779.g, Lus10005066.g, Lus10029199.g, Lus10020163.g, Lus10036465.g, Lus10027221.g, Lus10003779.g, Lus10041370.g, Lus10031021.g, Lus10041405.g, Lus10008515.g, Lus10030161.g, Lus10018337.g, Lus10010322.g, Lus10018649.g, Lus10034188.g, Lus10008575.g, Lus10027197.g, Lus10021010.g,
Lus10029829.g, Lus10019194.g, Lus10006618.g, Lus10030935.g, Lus10032094.g, Lus10005107.g, Lus10009546.g, Lus10006320.g, Lus10010024.g, Lus10013930.g, Lus10014331.g, Lus10002208.g, Lus10004654.g, Lus10037900.g, Lus10011539.g, Lus10014049.g, Lus10019849.g, Lus10006004.g, Lus10027224.g, Lus10031200.g, Lus10023001.g, Lus10009895.g, Lus10016237.g, Lus10011882.g, Lus10020980.g,
Lus10021011.g, Lus10030236.g, Lus10008505.g, Lus10014704.g, Lus10033573.g, Lus10017968.g, Lus10017712.g, Lus10011210.g, Lus10002771.g, Lus10012918.g, Lus10019678.g, Lus10021472.g, Lus10027532.g, Lus10018549.g, Lus10038632.g, Lus10032155.g, Lus10038738.g, Lus10027319.g, Lus10018795.g, Lus10021263.g, Lus10032799.g, Lus10040046.g, Lus10042290.g, Lus10030962.g, Lus10008719.g,
Lus10012305.g, Lus10042760.g, Lus10036226.g, Lus10023103.g, Lus10009319.g, Lus10037011.g, Lus10021437.g, Lus10010813.g, Lus10013070.g, Lus10030665.g, Lus10018121.g, Lus10015480.g, Lus10012635.g, Lus10013345.g, Lus10032484.g, Lus10025633.g, Lus10018945.g, Lus10025698.g, Lus10029080.g, Lus10040667.g, Lus10029330.g, Lus10030606.g, Lus10043427.g, Lus10005369.g, Lus10040939.g,
Lus10014294.g, Lus10021719.g, Lus10038681.g, Lus10025873.g, Lus10002676.g, Lus10040760.g, Lus10005934.g, Lus10000874.g, Lus10014602.g, Lus10031590.g, Lus10016883.g, Lus10007124.g, Lus10031345.g, Lus10026241.g, Lus10012624.g, Lus10033797.g, Lus10018599.g, Lus10014671.g, Lus10017128.g, Lus10010107.g, Lus10035755.g, Lus10042498.g, Lus10016950.g, Lus10014912.g, Lus10006643.g,
Lus10034590.g, Lus10016086.g, Lus10011361.g, Lus10008048.g, Lus10017015.g, Lus10001204.g, Lus10004869.g, Lus10022820.g, Lus10039467.g, Lus10018947.g, Lus10032309.g, Lus10042678.g, Lus10030476.g, Lus10012566.g, Lus10013671.g, Lus10025512.g, Lus10002770.g, Lus10041101.g, Lus10002058.g, Lus10019011.g, Lus10019131.g, Lus10016562.g, Lus10013347.g, Lus10005793.g, Lus10043033.g,
Lus10006047.g, Lus10006628.g, Lus10015264.g, Lus10031469.g, Lus10026624.g, Lus10035642.g, Lus10020560.g, Lus10007889.g, Lus10008764.g, Lus10010306.g, Lus10011425.g, Lus10014775.g, Lus10042000.g, Lus10017130.g, Lus10013483.g, Lus10040881.g, Lus10022780.g, Lus10009677.g, Lus10028469.g, Lus10019979.g, Lus10028712.g, Lus10024556.g, Lus10039248.g, Lus10021235.g, Lus10040198.g,
Lus10021637.g, Lus10039888.g, Lus10039247.g, Lus10023404.g, Lus10041350.g, Lus10029996.g, Lus10018159.g, Lus10032558.g, Lus10026566.g, Lus10031369.g, Lus10001224.g, Lus10007925.g, Lus10004330.g, Lus10038217.g, Lus10004962.g, Lus10002599.g, Lus10009375.g, Lus10016603.g, Lus10037421.g, Lus10000267.g, Lus10035549.g, Lus10011408.g, Lus10022819.g, Lus10028288.g, Lus10010132.g,
Lus10026959.g, Lus10004121.g, Lus10007009.g, Lus10041206.g, Lus10000432.g, Lus10032531.g, Lus10025318.g, Lus10001503.g, Lus10006547.g, Lus10004867.g, Lus10015971.g, Lus10026776.g, Lus10030265.g, Lus10030658.g, Lus10036857.g, Lus10039881.g, Lus10015330.g, Lus10027720.g, Lus10040900.g, Lus10027722.g, Lus10040272.g, Lus10010833.g, Lus10014237.g, Lus10005011.g, Lus10040539.g,
Lus10030759.g, Lus10033802.g, Lus10027728.g, Lus10031982.g, Lus10013966.g, Lus10025702.g, Lus10040230.g, Lus10034712.g, Lus10024535.g, Lus10031348.g, Lus10004701.g, Lus10029860.g, Lus10031076.g, Lus10018074.g, Lus10033184.g, Lus10036503.g, Lus10009342.g, Lus10003073.g, Lus10015193.g, Lus10021402.g, Lus10008841.g, Lus10006385.g, Lus10006717.g, Lus10028711.g, Lus10018369.g,
Lus10013040.g, Lus10011967.g, Lus10024369.g, Lus10033340.g, Lus10017900.g, Lus10035995.g, Lus10029717.g, Lus10009655.g, Lus10036650.g, Lus10028588.g, Lus10024336.g, Lus10032608.g, Lus10026328.g, Lus10007901.g, Lus10035054.g, Lus10037994.g, Lus10042672.g, Lus10008834.g, Lus10021989.g, Lus10012146.g, Lus10029771.g, Lus10013238.g, Lus10035313.g, Lus10023705.g, Lus10031257.g
